A KEGG organism pathway
Organism: Mycolicibacterium chitae (Prokaryotes > Bacteria > Actinomycetota > Mycolicibacterium)
Derived from the reference map by orthology, which does not show that the pathway is active here.

## Reaction sequence 1 (genes listed for only part of it)
Step 1: Sulfur-carrier protein => Adenylyl-[sulfur-carrier protein]. Reaction R07459. No gene is listed for this step.
Step 2: Adenylyl-[sulfur-carrier protein] => Thiocarboxy-[sulfur-carrier protein]. Reaction R07461. No gene is listed for this step.
Step 3: New starting compound: Glycine => Iminoglycine. Glycine + Oxygen <=> Iminoglycine + Hydrogen peroxide (R07463, EC 1.4.3.19). Catalysed by glycine oxidase: thiO (MCHIJ_04710).
Step 4: 1-Deoxy-D-xylulose 5-phosphate + Iminoglycine + Thiocarboxy-[sulfur-carrier protein] => 2-[(2R,5Z)-2-Carboxy-4-methylthiazol-5(2H)-ylidene]ethyl phosphate. 1-Deoxy-D-xylulose 5-phosphate + Iminoglycine + Thiocarboxy-[sulfur-carrier protein] <=> 2-[(2R,5Z)-2-Carboxy-4-methylthiazol-5(2H)-ylidene]ethyl phosphate + Sulfur-carrier protein + 2 H2O (R10247, EC 2.8.1.10). Catalysed by thiazole synthase: thiG (MCHIJ_04690).
Step 5: 2-[(2R,5Z)-2-Carboxy-4-methylthiazol-5(2H)-ylidene]ethyl phosphate => 2-(2-Carboxy-4-methylthiazol-5-yl)ethyl phosphate. Reaction R09977. No gene is listed for this step.
Step 6: New starting compound: Aminoimidazole ribotide => 4-Amino-2-methyl-5-(phosphooxymethyl)pyrimidine. Aminoimidazole ribotide + S-Adenosyl-L-methionine <=> 4-Amino-2-methyl-5-(phosphooxymethyl)pyrimidine + 5'-Deoxyadenosine + L-Methionine + Formate + CO (R03472, EC 4.1.99.17). Catalysed by phosphomethylpyrimidine synthase: thiC (MCHIJ_04550).
Step 7: 4-Amino-2-methyl-5-(phosphooxymethyl)pyrimidine => 4-Amino-5-hydroxymethyl-2-methylpyrimidine diphosphate. ATP + 4-Amino-2-methyl-5-(phosphooxymethyl)pyrimidine <=> ADP + 4-Amino-5-hydroxymethyl-2-methylpyrimidine diphosphate (R04509, EC 2.7.4.7). Catalysed by hydroxymethylpyrimidine/phosphomethylpyrimidine kinase: thiD (MCHIJ_04560).
Step 8: 4-Amino-5-hydroxymethyl-2-methylpyrimidine diphosphate + 2-(2-Carboxy-4-methylthiazol-5-yl)ethyl phosphate => Thiamin monophosphate. 4-Amino-5-hydroxymethyl-2-methylpyrimidine diphosphate + 2-(2-Carboxy-4-methylthiazol-5-yl)ethyl phosphate <=> Thiamin monophosphate + Diphosphate + CO2 (R10712, EC 2.5.1.3). Catalysed by thiamine-phosphate pyrophosphorylase: thiE (MCHIJ_04720).
Step 9: Thiamin monophosphate => Thiamin diphosphate. ATP + Thiamin monophosphate <=> ADP + Thiamin diphosphate (R00617, EC 2.7.4.16). Catalysed by thiamine-monophosphate kinase: thiL (MCHIJ_45790).

## Reaction sequence 2 (genes listed for only part of it)
Step 1: 5-(2-Hydroxyethyl)-4-methylthiazole => 4-Methyl-5-(2-phosphooxyethyl)thiazole. Reaction R04448. No gene is listed for this step.
Step 2: New starting compound: 4-Amino-5-hydroxymethyl-2-methylpyrimidine => 4-Amino-2-methyl-5-(phosphooxymethyl)pyrimidine. ATP + 4-Amino-5-hydroxymethyl-2-methylpyrimidine <=> ADP + 4-Amino-2-methyl-5-(phosphooxymethyl)pyrimidine (R03471, EC 2.7.1.49). Catalysed by hydroxymethylpyrimidine/phosphomethylpyrimidine kinase: thiD.
Step 3: 4-Amino-2-methyl-5-(phosphooxymethyl)pyrimidine => 4-Amino-5-hydroxymethyl-2-methylpyrimidine diphosphate. Reaction R04509 (thiD), as in step 7 of reaction sequence 1.
Step 4: 4-Amino-5-hydroxymethyl-2-methylpyrimidine diphosphate + 4-Methyl-5-(2-phosphooxyethyl)thiazole => Thiamin monophosphate. 4-Amino-5-hydroxymethyl-2-methylpyrimidine diphosphate + 4-Methyl-5-(2-phosphooxyethyl)thiazole <=> Diphosphate + Thiamin monophosphate (R03223, EC 2.5.1.3). Catalysed by thiamine-phosphate pyrophosphorylase: thiE.

## Further reactions
* Thiamin monophosphate => Thiamine. Thiamin monophosphate + H2O <=> Thiamine + Orthophosphate (R02135, EC 3.1.3.100). Catalysed by ribosome biogenesis GTPase / thiamine phosphate phosphatase: MCHIJ_49860.
* Thiamin diphosphate => Thiamin monophosphate. Thiamin diphosphate + H2O <=> Thiamin monophosphate + Orthophosphate (R00615, EC 3.6.1.-). Catalysed by ribosome biogenesis GTPase / thiamine phosphate phosphatase: MCHIJ_49860.
* Thiamin diphosphate => Thiamin triphosphate. Thiamin diphosphate + ADP <=> Thiamin triphosphate + AMP (R11319, EC 2.7.4.3). Catalysed by adenylate kinase: adk (MCHIJ_00770).
* Thiamine => 4-Amino-5-hydroxymethyl-2-methylpyrimidine + 5-(2-Hydroxyethyl)-4-methylthiazole. Thiamine + H2O <=> 4-Amino-5-hydroxymethyl-2-methylpyrimidine + 5-(2-Hydroxyethyl)-4-methylthiazole + H+ (R02133, EC 3.5.99.2). Catalysed by thiaminase (transcriptional activator TenA): MCHIJ_38500.
* 4-Amino-5-aminomethyl-2-methylpyrimidine => 4-Amino-5-hydroxymethyl-2-methylpyrimidine. 4-Amino-5-aminomethyl-2-methylpyrimidine + H2O <=> 4-Amino-5-hydroxymethyl-2-methylpyrimidine + Ammonia (R09993, EC 3.5.99.2). Catalysed by thiaminase (transcriptional activator TenA): MCHIJ_38500.
* D-Glyceraldehyde 3-phosphate + Pyruvate => 1-Deoxy-D-xylulose 5-phosphate. Pyruvate + D-Glyceraldehyde 3-phosphate <=> 1-Deoxy-D-xylulose 5-phosphate + CO2 (R05636, EC 2.2.1.7). Catalysed by 1-deoxy-D-xylulose-5-phosphate synthase: dxs (MCHIJ_43530).
* [Enzyme]-cysteine + L-Cysteine => [Enzyme]-S-sulfanylcysteine. [Enzyme]-cysteine + L-Cysteine <=> [Enzyme]-S-sulfanylcysteine + L-Alanine (R07460, EC 2.8.1.7). Catalysed by cysteine desulfurase: iscS (MCHIJ_46270).

This pathway is Thiamine metabolism - Mycolicibacterium chitae.
KEGG pathway mcht00730
Class: Metabolism > Metabolism of cofactors and vitamins
